L-isoleucine biosynthesis in Tannerella sp. oral taxon BU063 isolate Cell 6/7/9

Class: Amino-acid biosynthesis. Proteins placed by automatic annotation (unreviewed entries).

Sub-pathway: L-isoleucine from 2-oxobutanoate
Step 1 of 4: acetolactate synthase (EC 2.2.1.6). Genes: T231_15970 (W2CKT2), T231_15965 (W2CMJ3)
  2 pyruvate + H(+) = (2S)-2-acetolactate + CO2 [RHEA:25249]
Step 3 of 4: dihydroxy-acid dehydratase (EC 4.2.1.9). Genes: ilvD (T231_15975, W2CKA7)
  (2R)-2,3-dihydroxy-3-methylbutanoate = 3-methyl-2-oxobutanoate + H2O [RHEA:24809]
  (2R,3R)-2,3-dihydroxy-3-methylpentanoate = (S)-3-methyl-2-oxopentanoate + H2O [RHEA:27694]
Step 4 of 4: branched-chain-amino-acid transaminase (EC 2.6.1.42). Genes: T231_15845 (W2CMK3)
  L-leucine + 2-oxoglutarate = 4-methyl-2-oxopentanoate + L-glutamate [RHEA:18321]
  L-isoleucine + 2-oxoglutarate = (S)-3-methyl-2-oxopentanoate + L-glutamate [RHEA:24801]
  L-valine + 2-oxoglutarate = 3-methyl-2-oxobutanoate + L-glutamate [RHEA:24813]

Not placed at a step:
Other members. Genes: T231_15955 (W2CKI8)
